Path2Models BMID000000140914: Ethylbenzene degradation
Organism: Xanthomonas albilineans (strain GPE PC73 / CFBP 7063)
2 reactions and 2 genes.
The model assigns no subsystems; reactions are grouped by the KEGG pathway of their KEGG reaction, so a group may be only a fragment of its pathway. Arrows are two-way because the pipeline did not curate directions.

- CoA + 3-oxo-3-phenylpropionyl-CoA ⇌ acetyl-CoA(4-) + benzoyl-CoA in the intracellular. R05506 (EC 2.3.1.-, 2.3.1.16), encoded by XALc_1595. KEGG R05506.
- H(+) + NADH(2-) + ethylbenzene + dioxygen ⇌ cis-1,2-dihydro-3-ethylcatechol + NAD(+) in the intracellular. R05440 (EC 1.14.12.-), encoded by XALc_1025. KEGG R05440.